MapMan bin: Coenzyme metabolism > chlorophyll metabolism > chlorophyll biosynthesis > magnesium-chelatase complex > accessory component GUN4
Species: Saccharum spontaneum
Database: MapMan bin assignment (PLAZA 5.0)
Identifier: 7.13.1.1.4
Parent bin: Coenzyme metabolism > chlorophyll metabolism > chlorophyll biosynthesis > magnesium-chelatase complex

Genes assigned to this bin (1):
- Sspon.07G0018500-1A
